Organism: Brassica rapa
Source: MapMan bin assignment (PLAZA 5.0)

Genes assigned to this bin (2):
- BraA02t06050Z
- BraA10t43335Z

MapMan bin: Coenzyme metabolism > molybdenum cofactor biosynthesis > molybdopterin biosynthesis > sulphurylase (CNX5)
Identifier: 7.1.2.1
Parent bin: Coenzyme metabolism > molybdenum cofactor biosynthesis > molybdopterin biosynthesis
